Pathway: Terpenoid backbone biosynthesis - Acinetobacter junii
KEGG pathway ajn00900
Organism: Acinetobacter junii (Prokaryotes > Bacteria > other Gammaproteobacteria > Acinetobacter)
Genes are placed on KEGG's reference pathway by orthology. The organism may not use every step.
Class: Metabolism > Metabolism of terpenoids and polyketides

Terpenoids, also known as isoprenoids, are a large class of natural products consisting of isoprene (C5) units. There are two biosynthetic pathways, the mevalonate pathway and the non-mevalonate pathway or the MEP/DOXP pathway, for the terpenoid building blocks: isopentenyl diphosphate (IPP) and dimethylallyl diphosphate (DMAPP). The action of prenyltransferases then generates higher-order building blocks: geranyl diphosphate (GPP), farsenyl diphosphate (FPP), and geranylgeranyl diphosphate (GGPP), which are the precursors of monoterpenoids (C10), sesquiterpenoids (C15), and diterpenoids (C20), respectively. Condensation of these building blocks gives rise to the precursors of sterols (C30) and carotenoids (C40). The MEP/DOXP pathway is absent in higher animals and fungi, but in green plants the MEP/DOXP and mevalonate pathways co-exist in separate cellular compartments. The MEP/DOXP pathway, operating in the plastids, is responsible for the formation of essential oil monoterpenes and linalyl acetate, some sesquiterpenes, diterpenes, and carotenoids and phytol. The mevalonate pathway, operating in the cytosol, gives rise to triterpenes, sterols, and most sesquiterpenes.

## C5 isoprenoid biosynthesis, non-mevalonate pathway (module M00096, partly present)
(1) D-Glyceraldehyde 3-phosphate + Pyruvate <=> 1-Deoxy-D-xylulose 5-phosphate. Pyruvate + D-Glyceraldehyde 3-phosphate <=> 1-Deoxy-D-xylulose 5-phosphate + CO2 (R05636, EC 2.2.1.7). Catalysed by 1-deoxy-D-xylulose-5-phosphate synthase: BVL33_03240.
(2) 1-Deoxy-D-xylulose 5-phosphate => 2-C-Methyl-D-erythritol 4-phosphate. 2-C-Methyl-D-erythritol 4-phosphate + NADP+ <=> 1-Deoxy-D-xylulose 5-phosphate + NADPH + H+ (R05688, EC 1.1.1.267). Catalysed by 1-deoxy-D-xylulose-5-phosphate reductoisomerase: BVL33_09295.
(3) 2-C-Methyl-D-erythritol 4-phosphate => 4-(Cytidine 5'-diphospho)-2-C-methyl-D-erythritol. 2-C-Methyl-D-erythritol 4-phosphate + CTP <=> 4-(Cytidine 5'-diphospho)-2-C-methyl-D-erythritol + Diphosphate (R05633, EC 2.7.7.60). Catalysed by 2-C-methyl-D-erythritol 4-phosphate cytidylyltransferase: BVL33_10110.
(4) 4-(Cytidine 5'-diphospho)-2-C-methyl-D-erythritol => 2-Phospho-4-(cytidine 5'-diphospho)-2-C-methyl-D-erythritol. 4-(Cytidine 5'-diphospho)-2-C-methyl-D-erythritol + ATP <=> 2-Phospho-4-(cytidine 5'-diphospho)-2-C-methyl-D-erythritol + ADP (R05634, EC 2.7.1.148). Catalysed by 4-diphosphocytidyl-2-C-methyl-D-erythritol kinase: BVL33_05835.
(5) 2-Phospho-4-(cytidine 5'-diphospho)-2-C-methyl-D-erythritol => 2-C-Methyl-D-erythritol 2,4-cyclodiphosphate. 2-Phospho-4-(cytidine 5'-diphospho)-2-C-methyl-D-erythritol <=> 2-C-Methyl-D-erythritol 2,4-cyclodiphosphate + CMP (R05637, EC 4.6.1.12). Catalysed by 2-C-methyl-D-erythritol 2,4-cyclodiphosphate synthase: BVL33_09240.
(6) 2-C-Methyl-D-erythritol 2,4-cyclodiphosphate => 1-Hydroxy-2-methyl-2-butenyl 4-diphosphate. 2-C-Methyl-D-erythritol 2,4-cyclodiphosphate + 2 Reduced ferredoxin <=> 1-Hydroxy-2-methyl-2-butenyl 4-diphosphate + H2O + 2 Oxidized ferredoxin (R08689, EC 1.17.7.1). Catalysed by (E)-4-hydroxy-3-methylbut-2-enyl-diphosphate synthase: BVL33_14785. Alternatively: 1-Hydroxy-2-methyl-2-butenyl 4-diphosphate + H2O + Oxidized flavodoxin <=> 2-C-Methyl-D-erythritol 2,4-cyclodiphosphate + Reduced flavodoxin (R10859, EC 1.17.7.3). Catalysed by (E)-4-hydroxy-3-methylbut-2-enyl-diphosphate synthase: BVL33_14785.
(7) 1-Hydroxy-2-methyl-2-butenyl 4-diphosphate => Isopentenyl diphosphate. 1-Hydroxy-2-methyl-2-butenyl 4-diphosphate + 2 Reduced ferredoxin + 2 H+ <=> Isopentenyl diphosphate + 2 Oxidized ferredoxin + H2O (R05884, EC 1.17.7.4). Catalysed by 4-hydroxy-3-methylbut-2-en-1-yl diphosphate reductase: BVL33_02940.
(8) Isopentenyl diphosphate <=> Dimethylallyl diphosphate. Reaction R01123. No gene is listed for this step.

## C10-C20 isoprenoid biosynthesis, bacteria (module M00364, partly present)
(1) Dimethylallyl diphosphate + Isopentenyl diphosphate => Geranyl diphosphate. Dimethylallyl diphosphate + Isopentenyl diphosphate <=> Diphosphate + Geranyl diphosphate (R01658, EC 2.5.1.1). Catalysed by farnesyl diphosphate synthase: BVL33_13910.
(2) Geranyl diphosphate + Isopentenyl diphosphate => trans,trans-Farnesyl diphosphate. Geranyl diphosphate + Isopentenyl diphosphate <=> Diphosphate + trans,trans-Farnesyl diphosphate (R02003, EC 2.5.1.10). Catalysed by farnesyl diphosphate synthase: BVL33_13910.
(3) trans,trans-Farnesyl diphosphate + Isopentenyl diphosphate => Geranylgeranyl diphosphate. Reaction R02061. No gene is listed for this step.

## Further reactions
- Acetyl-CoA <=> Acetoacetyl-CoA. 2 Acetyl-CoA <=> CoA + Acetoacetyl-CoA (R00238, EC 2.3.1.9). Catalysed by acetyl-CoA C-acetyltransferase: BVL33_11705, BVL33_09790, BVL33_14345, BVL33_14405.
- 1-Hydroxy-2-methyl-2-butenyl 4-diphosphate => Dimethylallyl diphosphate. Dimethylallyl diphosphate + 2 Oxidized ferredoxin + H2O <=> 1-Hydroxy-2-methyl-2-butenyl 4-diphosphate + 2 Reduced ferredoxin + 2 H+ (R08210, EC 1.17.7.4). Catalysed by 4-hydroxy-3-methylbut-2-en-1-yl diphosphate reductase: BVL33_02940.
- trans,trans-Farnesyl diphosphate => di-trans,poly-cis-Undecaprenyl diphosphate. trans,trans-Farnesyl diphosphate + 8 Isopentenyl diphosphate <=> di-trans,poly-cis-Undecaprenyl diphosphate + 8 Diphosphate (R06447, EC 2.5.1.31). Catalysed by undecaprenyl diphosphate synthase: BVL33_09285.
- trans,trans-Farnesyl diphosphate => all-trans-Octaprenyl diphosphate. trans,trans-Farnesyl diphosphate + 5 Isopentenyl diphosphate <=> all-trans-Octaprenyl diphosphate + 5 Diphosphate (R09248, EC 2.5.1.90). Catalysed by octaprenyl-diphosphate synthase: BVL33_13755.

## Compounds on the reference map, across all species
Pyruvate; Acetyl-CoA; D-Glyceraldehyde 3-phosphate; Isopentenyl diphosphate; Dimethylallyl diphosphate; Acetoacetyl-CoA; Geranyl diphosphate; Geranylgeranyl diphosphate; (S)-3-Hydroxy-3-methylglutaryl-CoA; (R)-Mevalonate; trans,trans-Farnesyl diphosphate; (R)-5-Phosphomevalonate; (2E,6E)-Farnesol; (R)-5-Diphosphomevalonate; all-trans-Hexaprenyl diphosphate; cis-1,4-Polyisoprene; 2-trans,6-trans-Farnesal; all-trans-Nonaprenyl diphosphate; all-trans-Octaprenyl diphosphate; all-trans-Heptaprenyl diphosphate; Protein C-terminal S-farnesyl-L-cysteine; di-trans,poly-cis-Undecaprenyl diphosphate; Protein C-terminal S-farnesyl-L-cysteine methyl ester; Phytyl diphosphate; ditrans,polycis-Polyprenyl diphosphate; Polyprenol; 2-C-Methyl-D-erythritol 4-phosphate; 4-(Cytidine 5'-diphospho)-2-C-methyl-D-erythritol; 2-Phospho-4-(cytidine 5'-diphospho)-2-C-methyl-D-erythritol; 1-Deoxy-D-xylulose 5-phosphate; 2-C-Methyl-D-erythritol 2,4-cyclodiphosphate; 1-Hydroxy-2-methyl-2-butenyl 4-diphosphate; Isoprene; 2-cis,6-trans-Farnesyl diphosphate; all-trans-Decaprenyl diphosphate; trans,octacis-Decaprenyl diphosphate; Farnesylcysteine; 2-cis,6-cis-Farnesyl diphosphate; tritrans,heptacis-Undecaprenyl diphosphate; trans,polycis-Polyprenyl diphosphate; S-Farnesyl protein; trans,trans-Farnesyl phosphate; Isopentenyl phosphate; (R)-Mevalonate 3-phosphate; (R)-Mevalonate 3,5-bisphosphate; trans-Anhydromevalonate 5-phosphate

## Related pathways
- Glycolysis / Gluconeogenesis; Ubiquinone and other terpenoid-quinone biosynthesis; Cysteine and methionine metabolism
